Organism: Histoplasma capsulatum G186AR. Proteins placed by automatic annotation (unreviewed entries).

Sub-pathway: D-glyceraldehyde 3-phosphate and acetaldehyde from 2-deoxy-alpha-D-ribose 1-phosphate
Step 2 of 2: deoxyribose-phosphate aldolase (EC 4.1.2.4). Genes: HCBG_07695 (C0NXQ1)
  2-deoxy-D-ribose 5-phosphate = D-glyceraldehyde 3-phosphate + acetaldehyde [RHEA:12821]

Pathway: 2-deoxy-D-ribose 1-phosphate degradation (carbohydrate degradation) in Histoplasma capsulatum G186AR.
